EMBL GEMs Spirosoma endophyticum DSM 26130: Lysine metabolism
Organism: Spirosoma endophyticum DSM 26130
16 reactions and 8 genes.
The model file names no subsystems; reactions are grouped by the subsystem or pathway that their identifiers have in BiGG, VMH, KEGG or MetaCyc, so a group may be only a fragment of its pathway.

1. Lysine oxygenase, EC 1.13.12.2
   L-Lysine + O2 -> CO2 + H+ + H2O + 5-Aminopentanamide  (cytosol)

2. APENTAMAH, EC 3.5.1.30
   H2O + 5-Aminopentanamide -> 5-Aminopentanoate + Ammonia  (cytosol)
   Genes: WP_093832547.1

3. 5-aminopentanoate:2-oxoglutarate aminotransferase, EC 2.6.1.48
   2-Oxoglutarate + 5-Aminopentanoate <-> L-Glutamate + 5-Oxopentanoate  (cytosol)

4. 2 aminoadipate transaminase, EC 2.6.1.39
   L-Glutamate + 2 Oxoadipate <-> 2-Oxoglutarate + L 2 Aminoadipate  (cytosol)

5. Glutarate-semialdehyde:NAD+ oxidoreductase, EC 1.2.1.20
   H2O + NAD+ + 5-Oxopentanoate -> 2 H+ + NADH + Glutarate  (cytosol)
   Genes: WP_093826767.1 or WP_093833771.1

6. Glutaryl-CoA synthetase, EC 6.2.1.6
   ATP + CoA + Glutarate -> ADP + Phosphate + Glutaryl-CoA  (cytosol)
   Genes: WP_093828551.1

7. Glutaryl-CoA dehydrogenase (citosol), EC 1.3.99.7
   FAD + H+ + Glutaryl-CoA -> Crotonoyl-CoA + CO2 + FADH2  (cytosol)
   Genes: WP_093823311.1

8. Lysine racemase, EC 5.1.1.9
   L-Lysine <-> D-Lysine  (cytosol)

9. D Lysinepyruvate aminotransferase
   Pyruvate + D-Lysine <-> D-Alanine + 6-Amino-2-oxohexanoate  (cytosol)

10. PPD2CSPp spontaneous cyclization reaction
   6-Amino-2-oxohexanoate <-> H2O + Delta1-Piperideine-2-carboxylate  (cytosol)

11. L PipecolateNADP 2 oxidoreductase, EC 1.5.1.21
   H+ + NADPH + Delta1-Piperideine-2-carboxylate -> NADP+ + L-Pipecolate  (cytosol)

12. L Pipecolateoxygen 1 6 oxidoreductase, EC 1.5.3.7
   O2 + L-Pipecolate -> H+ + Hydrogen peroxide + 2,3,4,5-Tetrahydropyridine-2-carboxylate  (cytosol)

13. AAPSAS, EC 1.2.1.31, 1.4.1.18
   H+ + H2O + 2,3,4,5-Tetrahydropyridine-2-carboxylate <-> L 2 Aminoadipate 6 semialdehyde  (cytosol)

14. L-aminoadipate-semialdehyde dehydrogenase (NADH), EC 1.2.1.31
   H2O + NAD+ + L 2 Aminoadipate 6 semialdehyde -> 2 H+ + NADH + L 2 Aminoadipate  (cytosol)
   Genes: WP_093823787.1

15. 2 Oxoadipatelipoamde 2 oxidoreductase decarboxylating and acceptor succinylating, EC 1.2.4.2
   H+ + 2 Oxoadipate + Lipoamide -> CO2 + S-Glutaryldihydrolipoamide  (cytosol)
   Genes: WP_093825612.1

16. Glutaryl CoAdihydrolipoamide S succinyltransferase, EC 2.3.1.61
   CoA + S-Glutaryldihydrolipoamide -> Dihydrolipoamide + Glutaryl-CoA  (cytosol)
   Genes: WP_093825614.1